Organism: Punica granatum
Source: MapMan bin assignment (PLAZA 5.0)

Genes assigned to this bin (1):
- PGR031G2980

MapMan bin: RNA biosynthesis > RNA polymerase II-dependent transcription > transcription co-activation > SAGA complex > DUB histone deubiquitinating module > component SGF11
Identifier: 15.3.4.3.2.1
Parent bin: RNA biosynthesis > RNA polymerase II-dependent transcription > transcription co-activation > SAGA complex > DUB histone deubiquitinating module
